Organism: Paenibacillus naphthalenovorans. Proteins placed by automatic annotation (unreviewed entries).

Member: mannonate dehydratase (EC 4.2.1.8). Genes: uxuA (IJ22_36700, A0A0U2UCM7)
  D-mannonate = 2-dehydro-3-deoxy-D-gluconate + H2O [RHEA:20097]
Member: glucuronate isomerase (EC 5.3.1.12). Genes: uxaC (IJ22_43770, A0A0U2VYW1)
  aldehydo-D-galacturonate = keto-D-tagaturonate [RHEA:27702]
  D-glucuronate = D-fructuronate [RHEA:13049]

Pathway: pentose and glucuronate interconversion (carbohydrate metabolism) in Paenibacillus naphthalenovorans.
